L-threonine biosynthesis in Fluviispira multicolorata

Class: Amino-acid biosynthesis. Proteins placed by automatic annotation (unreviewed entries).

Sub-pathway: L-threonine from L-aspartate
Step 1 of 5: aspartate kinase (EC 2.7.2.4). Genes: GCL57_13550 (A0A833JAN5), GCL57_12440 (A0A833JBJ5)
  L-aspartate + ATP = 4-phospho-L-aspartate + ADP [RHEA:23776]
Step 1 of 5: aspartate kinase (EC 2.7.2.4); homoserine dehydrogenase (EC 1.1.1.3). Genes: thrA (GCL57_03020, A0A833JFE5)
  L-aspartate + ATP = 4-phospho-L-aspartate + ADP [RHEA:23776]
  L-homoserine + NAD(+) = L-aspartate 4-semialdehyde + NADH + H(+) [RHEA:15757]
  L-homoserine + NADP(+) = L-aspartate 4-semialdehyde + NADPH + H(+) [RHEA:15761]
Step 4 of 5: homoserine kinase (EC 2.7.1.39). Genes: thrB (GCL57_03025, A0A833JG68)
  L-homoserine + ATP = O-phospho-L-homoserine + ADP + H(+) [RHEA:13985]
